Organism: Thermoanaerobacterium aotearoense SCUT27. Proteins placed by automatic annotation (unreviewed entries).

Sub-pathway: L-tryptophan from chorismate
Step 1 of 5: anthranilate synthase (EC 4.1.3.27). Genes: trpE (V518_0490, W9EAW2)
  chorismate + L-glutamine = anthranilate + pyruvate + L-glutamate + H(+) [RHEA:21732]
Step 2 of 5: anthranilate phosphoribosyltransferase (EC 2.4.2.18). Genes: trpD (V518_0492, W9EHI0)
  N-(5-phospho-beta-D-ribosyl)anthranilate + diphosphate = 5-phospho-alpha-D-ribose 1-diphosphate + anthranilate [RHEA:11768]
Step 3 of 5: phosphoribosylanthranilate isomerase (EC 5.3.1.24). Genes: trpF (V518_0494, W9ED56)
  N-(5-phospho-beta-D-ribosyl)anthranilate = 1-(2-carboxyphenylamino)-1-deoxy-D-ribulose 5-phosphate [RHEA:21540]
Step 4 of 5: indole-3-glycerol-phosphate synthase (EC 4.1.1.48). Genes: trpC (V518_0493, W9EDT7)
  1-(2-carboxyphenylamino)-1-deoxy-D-ribulose 5-phosphate + H(+) = (1S,2R)-1-C-(indol-3-yl)glycerol 3-phosphate + CO2 + H2O [RHEA:23476]
Step 5 of 5: tryptophan synthase (EC 4.2.1.20). Genes: trpA (V518_0496, W9EAS4), trpB (V518_0495, W9EAW6)
  (1S,2R)-1-C-(indol-3-yl)glycerol 3-phosphate + L-serine = D-glyceraldehyde 3-phosphate + L-tryptophan + H2O [RHEA:10532]

Pathway: L-tryptophan biosynthesis (amino-acid biosynthesis) in Thermoanaerobacterium aotearoense SCUT27.
